Organism: Hippea maritima DSM 10411. Proteins placed by automatic annotation (unreviewed entries).

Sub-pathway: 5-aminolevulinate from L-glutamyl-tRNA(Glu)
Step 1 of 2: glutamyl-tRNA reductase (EC 1.2.1.70). Genes: hemA (Hipma_0008, F2LWE5)
  (S)-4-amino-5-oxopentanoate + tRNA(Glu) + NADP(+) = L-glutamyl-tRNA(Glu) + NADPH + H(+) [RHEA:12344]
Step 2 of 2: glutamate-1-semialdehyde 2,1-aminomutase (EC 5.4.3.8). Genes: hemL (Hipma_0845, F2LVN1)
  (S)-4-amino-5-oxopentanoate = 5-aminolevulinate [RHEA:14265]

Sub-pathway: coproporphyrinogen-III from 5-aminolevulinate
Step 1 of 4: porphobilinogen synthase (EC 4.2.1.24). Genes: Hipma_0334 (F2LTI6)
  2 5-aminolevulinate = porphobilinogen + 2 H2O + H(+) [RHEA:24064]
Step 2 of 4: hydroxymethylbilane synthase (EC 2.5.1.61). Genes: Hipma_0009 (F2LWE6)
  4 porphobilinogen + H2O = hydroxymethylbilane + 4 NH4(+) [RHEA:13185]
Step 4 of 4: uroporphyrinogen decarboxylase (EC 4.1.1.37). Genes: Hipma_1229 (F2LX07)
  uroporphyrinogen III + 4 H(+) = coproporphyrinogen III + 4 CO2 [RHEA:19865]

Pathway: protoporphyrin-IX biosynthesis (porphyrin-containing compound metabolism) in Hippea maritima DSM 10411.
